Phosphatidylethanolamine biosynthesis in Lentzea flaviverrucosa

Class: Phospholipid metabolism. Proteins placed by automatic annotation (unreviewed entries).

Sub-pathway: phosphatidylethanolamine from CDP-diacylglycerol
Step 2 of 2: phosphatidylserine decarboxylase (EC 4.1.1.65). Genes: psd (SAMN05216195_10435, A0A1H9LNG4)
  a 1,2-diacyl-sn-glycero-3-phospho-L-serine + H(+) = a 1,2-diacyl-sn-glycero-3-phosphoethanolamine + CO2 [RHEA:20828]
